# HB32 targets

Organism: Arabidopsis thaliana
Source: PlantRegMap
Method: promoter motif matches that lie in conserved elements or pass the FunTFBS conservation filter

Targets with a functional binding site (FunTFBS) (7):
PMI15, RALFL18, AT1G12423, AT1G51820, AT5G38155, AT1G33010, AT1G51823

Targets with a motif in a conserved element (22):
ABS2, AGO7, AGP4, AT1G26773, AT2G17975, AT2G18196, AT3G20360, AT3G48440, AT3G57157, AT5G21090, AT5G26114, AT5G51670, ATSLY1, HMT2, LAC5, MIR169k, NAC1, PGSIP5, PK3, PnsL4, SPCH, WRKY17

Transcription factor gene: AT1G14687
Family: ZF-HD
Product: homeobox protein 32
